One subsystem of AGORA2 Corynebacterium bouchesdurhonense DSM 100846, a genome-scale metabolic model of Corynebacterium bouchesdurhonense DSM 100846, version 2.01: 27 reactions and 21 genes.

- D-Glycerate 2-phosphate <-> H2O + Phosphoenolpyruvate in the cytosol. Enolase (EC 4.2.1.11), encoded by BN4252_RS01270. Rhea 10167; KEGG R00658; MetaNetX MNXR97932.
- ADP + H+ + Phosphoenolpyruvate -> ATP + Pyruvate in the cytosol. Pyruvate Kinase (EC 2.7.1.40), encoded by BN4252_RS04090. Rhea 18160; KEGG R00200; MetaNetX MNXR103371.
- L-lactate + NAD+ <-> H+ + NADH + Pyruvate in the cytosol. L-Lactate Dehydrogenase (EC 1.1.1.27), encoded by BN4252_RS06025. Rhea 23447; KEGG R00703; MetaNetX MNXR101040.
- GDP + H+ + Phosphoenolpyruvate -> GTP + Pyruvate in the cytosol. GTP:Pyruvate O2-Phosphotransferase (EC 2.7.1.40), encoded by BN4252_RS04090. MetaNetX MNXR73657.
- CDP + H+ + Phosphoenolpyruvate -> CTP + Pyruvate in the cytosol. CTP:Pyruvate O2-Phosphotransferase (EC 2.7.1.40), encoded by BN4252_RS04090. MetaNetX MNXR73676.
- H+ + Phosphoenolpyruvate + UDP -> Pyruvate + UTP in the cytosol. UTP:Pyruvate O2-Phosphotransferase (EC 2.7.1.40), encoded by BN4252_RS04090. MetaNetX MNXR73681.
- dADP + H+ + Phosphoenolpyruvate -> dATP + Pyruvate in the cytosol. DATP:Pyruvate O2-Phosphotransferase (EC 2.7.1.40), encoded by BN4252_RS04090. KEGG R01138; MetaNetX MNXR97145.
- dGDP + H+ + Phosphoenolpyruvate -> dGTP + Pyruvate in the cytosol. DATP:Pyruvate O2-Phosphotransferase (EC 2.7.1.40), encoded by BN4252_RS04090. MetaNetX MNXR59293.
- beta-D-glucose 6-phosphate <-> D-Fructose 6-phosphate in the cytosol. beta-D-Glucose 6-phosphate ketol-isomerase (EC 5.3.1.9), encoded by BN4252_RS10220. MetaNetX MNXR82946.
- ATP + D-Fructose 6-phosphate -> ADP + D-Fructose 1,6-bisphosphate + H+ in the cytosol. Phosphofructokinase (EC 2.7.1.11), encoded by BN4252_RS05580. MetaNetX MNXR102507.
- D-Fructose 1,6-bisphosphate <-> Dihydroxyacetone phosphate + Glyceraldehyde 3-phosphate in the cytosol. Fructose-Bisphosphate Aldolase (EC 4.1.2.13), encoded by BN4252_RS00120. Rhea 14732; KEGG R01068; MetaNetX MNXR99459.
- Dihydroxyacetone phosphate <-> Glyceraldehyde 3-phosphate in the cytosol. Triose-Phosphate Isomerase (EC 5.3.1.1), encoded by BN4252_RS03005. KEGG R01015; MetaNetX MNXR104918.
- Glyceraldehyde 3-phosphate + NAD+ + phosphate <-> 3-Phospho-D-glyceroyl phosphate + H+ + NADH in the cytosol. Glyceraldehyde-3-Phosphate Dehydrogenase (EC 1.2.1.12, 1.2.1.59), encoded by BN4252_RS02995. Rhea 10303; KEGG R01061; MetaNetX MNXR100040.
- 3-Phospho-D-glyceroyl phosphate + H2O -> 3-Phospho-D-glycerate + H+ + phosphate in the cytosol. Acylphosphatase (EC 3.6.1.7), encoded by BN4252_RS04015. KEGG R01515; MetaNetX MNXR95410.
- 3-Phospho-D-glycerate + ATP <-> 3-Phospho-D-glyceroyl phosphate + ADP in the cytosol. Phosphoglycerate Kinase (EC 2.7.2.3), encoded by BN4252_RS03000. Rhea 14804; KEGG R01512; MetaNetX MNXR102538.
- Glyceraldehyde 3-phosphate + NADP+ + phosphate <-> 3-Phospho-D-glyceroyl phosphate + H+ + NADPH in the cytosol. D-Glyceraldehyde-3-phosphate:NADP+ oxidoreductase(phosphorylating) (EC 1.2.1.13, 1.2.1.59), encoded by BN4252_RS10515. MetaNetX MNXR50925.
- D-Glycerate 2-phosphate <-> 3-Phospho-D-glycerate in the cytosol. Phosphoglycerate Mutase (EC 5.4.2.1, 5.4.2.11, 5.4.2.12), encoded by BN4252_RS08225. Rhea 15904; KEGG R01518; MetaNetX MNXR102547.
- D-Fructose 1,6-bisphosphate + H2O -> D-Fructose 6-phosphate + phosphate in the cytosol. Fructose-Bisphosphatase (EC 3.1.3.11), encoded by BN4252_RS10830. MetaNetX MNXR99465.
- D-Glucose 6-phosphate <-> D-Fructose 6-phosphate in the cytosol. Glucose-6-Phosphate Isomerase (EC 5.3.1.9), encoded by BN4252_RS10220. MetaNetX MNXR102535.
- ATP + D-Glucose 1-phosphate + H+ -> ADP alpha-D-glucoside(2-) + Diphosphate in the cytosol. glucose-1-phosphate adenylyltransferase (EC 2.7.7.27), encoded by BN4252_RS10450 or BN4252_RS06135. MetaNetX MNXR33815.
- ATP + D-glucose -> ADP + D-Glucose 6-phosphate + H+ in the cytosol. Hexokinase (D-Glucose:ATP) (EC 2.7.1.1, 2.7.1.2), encoded by BN4252_RS04430. Rhea 17828; KEGG R00299; MetaNetX MNXR100612.
- D-Glucose 1-phosphate <-> D-Glucose 6-phosphate in the cytosol. Phosphoglucomutase (EC 5.4.2.2, 5.4.2.5, 5.4.2.8), encoded by BN4252_RS02080. KEGG R08639; MetaNetX MNXR102548.
- S-Acetyldihydrolipoamide + CoA <-> Acetyl-CoA + dihydrolipoamide in the cytosol. pyruvate dehydrogenase (dihydrolipoamide) reversible (EC 2.3.1.12), encoded by BN4252_RS04515. MetaNetX MNXR55828.
- dihydrolipoamide + NAD+ -> H+ + lipoamide + NADH in the cytosol. pyruvate dehydrogenase (dihydrolipoamide dehydrogenase) (EC 1.8.1.4), encoded by BN4252_RS08135. MetaNetX MNXR55548.
- GTP + Oxaloacetate -> CO2 + GDP + Phosphoenolpyruvate in the cytosol. Phosphoenolpyruvate Carboxykinase (GTP) (EC 4.1.1.32), encoded by BN4252_RS06460. MetaNetX MNXR69652.
- ATP + D-Tagatose 6-phosphate -> ADP + H+ + D-Tagatose 1,6-biphosphate in the cytosol. Phosphofructokinase (EC 2.7.1.11), encoded by BN4252_RS05580. MetaNetX MNXR4173.
- Acetaldehyde + Thiamine diphosphate <-> Hydroxy ethyl Thiamin diphosphate in the cytosol. Thiamin diphosphate carboxylase, encoded by BN4252_RS04950. MetaNetX MNXR73687.

Subsystem: Glycolysis/gluconeogenesis